# Polyketide sugar unit biosynthesis - Mycolicibacterium gilvum PYR-GCK
KEGG pathway mgi00523
Organism: Mycolicibacterium gilvum PYR-GCK (Prokaryotes > Bacteria > Actinomycetota > Mycolicibacterium)
Derived from the reference map by orthology, which does not show that the pathway is active here.
Class: Metabolism > Metabolism of terpenoids and polyketides

dTDP-L-Rha biosynthesis, Glc-1P => dTDP-L-Rha (module M00793, complete in this genome):
1. D-Glucose 1-phosphate => dTDP-glucose. dTTP + D-Glucose 1-phosphate <=> Diphosphate + dTDP-glucose (R02328, EC 2.7.7.24). Catalysed by glucose-1-phosphate thymidylyltransferase: Mflv_0285, Mflv_3295.
2. dTDP-glucose => dTDP-4-oxo-6-deoxy-D-glucose. dTDP-glucose <=> dTDP-4-oxo-6-deoxy-D-glucose + H2O (R06513, EC 4.2.1.46). Catalysed by dTDP-glucose 4,6-dehydratase: Mflv_3296, Mflv_5007.
3. dTDP-4-oxo-6-deoxy-D-glucose <=> dTDP-4-dehydro-beta-L-rhamnose (R06514, EC 5.1.3.13). Catalysed by dTDP-4-dehydrorhamnose 3,5-epimerase/reductase: Mflv_3297.
4. dTDP-4-dehydro-beta-L-rhamnose => dTDP-L-rhamnose. dTDP-L-rhamnose + NADP+ <=> dTDP-4-dehydro-beta-L-rhamnose + NADPH + H+ (R02777, EC 1.1.1.133). Catalysed by dTDP-4-dehydrorhamnose reductase: Mflv_4736; dTDP-4-dehydrorhamnose 3,5-epimerase/reductase: Mflv_3297.

Modules complete in this genome:
  dTDP-L-Rha biosynthesis, Glc-1P => dTDP-L-Rha (M00793)
